PpGpp biosynthesis in Lachnospira multipara

Class: Purine metabolism. Proteins placed by automatic annotation (unreviewed entries).

Sub-pathway: ppGpp from GTP
Step 1 of 2: GTP diphosphokinase (EC 2.7.6.5). Genes: SAMN05216537_102169 (A0A1H5SEK8)
  GTP + ATP = guanosine 3'-diphosphate 5'-triphosphate + AMP [RHEA:22088]

Not placed at a step:
Other members. Genes: SAMN05216537_10722 (A0A1H5UD10), SAMN05216537_11361 (A0A1H5W485)
